Isopentenyl diphosphate biosynthesis via DXP pathway in Pseudorhodobacter turbinis

Class: Isoprenoid biosynthesis. Proteins placed by automatic annotation (unreviewed entries).

Sub-pathway: isopentenyl diphosphate from 1-deoxy-D-xylulose 5-phosphate
Step 1 of 6: 1-deoxy-D-xylulose-5-phosphate reductoisomerase (EC 1.1.1.267). Genes: dxr (EOK75_13995, A0A4P8EIE2)
  2-C-methyl-D-erythritol 4-phosphate + NADP(+) = 1-deoxy-D-xylulose 5-phosphate + NADPH + H(+) [RHEA:13717]
Step 3 of 6: 4-(cytidine 5'-diphospho)-2-C-methyl-D-erythritol kinase (EC 2.7.1.148). Genes: ispE (EOK75_11275, A0A4P8EHL1)
  4-CDP-2-C-methyl-D-erythritol + ATP = 4-CDP-2-C-methyl-D-erythritol 2-phosphate + ADP + H(+) [RHEA:18437]
Step 5 of 6: (E)-4-hydroxy-3-methylbut-2-enyl-diphosphate synthase (flavodoxin) (EC 1.17.7.3). Genes: ispG (EOK75_13205, A0A4P8EIL0)
  (2E)-4-hydroxy-3-methylbut-2-enyl diphosphate + oxidized [flavodoxin] + H2O + 2 H(+) = 2-C-methyl-D-erythritol 2,4-cyclic diphosphate + reduced [flavodoxin] [RHEA:43604]
Step 6 of 6: 4-hydroxy-3-methylbut-2-enyl diphosphate reductase (EC 1.17.7.4). Genes: ispH (EOK75_15280, A0A4V1E173)
  dimethylallyl diphosphate + 2 oxidized [2Fe-2S]-[ferredoxin] + H2O = (2E)-4-hydroxy-3-methylbut-2-enyl diphosphate + 2 reduced [2Fe-2S]-[ferredoxin] + 2 H(+) [RHEA:24825]
  isopentenyl diphosphate + 2 oxidized [2Fe-2S]-[ferredoxin] + H2O = (2E)-4-hydroxy-3-methylbut-2-enyl diphosphate + 2 reduced [2Fe-2S]-[ferredoxin] + 2 H(+) [RHEA:24488]
